Pathway: Pyrimidine metabolism - Halomonas aestuarii
KEGG pathway hsi00240
Organism: Halomonas aestuarii (Prokaryotes > Bacteria > other Gammaproteobacteria > Halomonas)
Derived from the reference map by orthology, which does not show that the pathway is active here.
Class: Metabolism > Nucleotide metabolism

Pyrimidine deoxyribonucleotide biosynthesis, UDP => dTTP (module M00938, complete in this genome):
1. UDP => dUDP. dUDP + Thioredoxin disulfide + H2O <=> Thioredoxin + UDP (R02018, EC 1.17.4.1). Catalysed by ribonucleoside-diphosphate reductase alpha chain: BOX17_05625, BOX17_07185; ribonucleoside-diphosphate reductase beta chain: BOX17_05630.
2. dUDP <=> dUTP. ATP + dUDP <=> ADP + dUTP (R02331, EC 2.7.4.6). Catalysed by nucleoside-diphosphate kinase: BOX17_05360.
3. dUTP => dUMP. dUTP + H2O <=> dUMP + Diphosphate (R02100, EC 3.6.1.23). Catalysed by dUTP diphosphatase: BOX17_09820.
4. dUMP => dTMP. dUMP + 5,10-Methylenetetrahydrofolate <=> Dihydrofolate + dTMP (R02101, EC 2.1.1.45). Catalysed by thymidylate synthase: BOX17_03380.
5. dTMP => dTDP. ATP + dTMP <=> ADP + dTDP (R02094, EC 2.7.4.9). Catalysed by dTMP kinase: BOX17_01520.
6. dTDP <=> dTTP. ATP + dTDP <=> ADP + dTTP (R02093, EC 2.7.4.6). Catalysed by nucleoside-diphosphate kinase: BOX17_05360.

Pyrimidine ribonucleotide biosynthesis, UMP => UDP/UTP,CDP/CTP (module M00052, complete in this genome):
1. UMP <=> UDP. ATP + UMP <=> ADP + UDP (R00158, EC 2.7.4.22). Catalysed by uridylate kinase: BOX17_09950.
2. UDP <=> UTP. ATP + UDP <=> ADP + UTP (R00156, EC 2.7.4.6). Catalysed by nucleoside-diphosphate kinase: BOX17_05360.
3. UTP => CTP. ATP + UTP + Ammonia <=> ADP + Orthophosphate + CTP (R00571, EC 6.3.4.2). Catalysed by CTP synthase: BOX17_10210. Alternatively: ATP + UTP + L-Glutamine + H2O <=> ADP + Orthophosphate + CTP + L-Glutamate (R00573, EC 6.3.4.2). Catalysed by CTP synthase: BOX17_10210.
4. CTP <=> CDP. ATP + CDP <=> ADP + CTP (R00570, EC 2.7.4.6). Catalysed by nucleoside-diphosphate kinase: BOX17_05360.

Deoxyribonucleotide biosynthesis, ADP/GDP/CDP/UDP => dATP/dGTP/dCTP/dUTP (module M00053, complete in this genome):
1. ADP => dADP. dADP + Thioredoxin disulfide + H2O <=> Thioredoxin + ADP (R02017, EC 1.17.4.1). Catalysed by ribonucleoside-diphosphate reductase alpha chain: BOX17_05625, BOX17_07185; ribonucleoside-diphosphate reductase beta chain: BOX17_05630.
2. dADP => dATP. ATP + dADP <=> ADP + dATP (R01137, EC 2.7.4.6). Catalysed by nucleoside-diphosphate kinase: BOX17_05360.
3. New starting compound: GDP => dGDP. dGDP + Thioredoxin disulfide + H2O <=> GDP + Thioredoxin (R02019, EC 1.17.4.1). Catalysed by ribonucleoside-diphosphate reductase alpha chain: BOX17_05625, BOX17_07185; ribonucleoside-diphosphate reductase beta chain: BOX17_05630.
4. dGDP => dGTP. ATP + dGDP <=> ADP + dGTP (R01857, EC 2.7.4.6). Catalysed by nucleoside-diphosphate kinase: BOX17_05360.
5. New starting compound: CDP => dCDP. dCDP + Thioredoxin disulfide + H2O <=> Thioredoxin + CDP (R02024, EC 1.17.4.1). Catalysed by ribonucleoside-diphosphate reductase alpha chain: BOX17_05625, BOX17_07185; ribonucleoside-diphosphate reductase beta chain: BOX17_05630.
6. dCDP <=> dCTP. ATP + dCDP <=> ADP + dCTP (R02326, EC 2.7.4.6). Catalysed by nucleoside-diphosphate kinase: BOX17_05360.
7. New starting compound: UDP => dUDP. Reaction R02018 (BOX17_05625, BOX17_07185, BOX17_05630), as in step 1 of module M00938.
8. dUDP <=> dUTP. Reaction R02331 (BOX17_05360), as in step 2 of module M00938.

De novo pyrimidine biosynthesis, glutamine (+ PRPP) => UMP (module M00051, partly present):
1. L-Glutamine => Carbamoyl phosphate. 2 ATP + L-Glutamine + HCO3- + H2O <=> 2 ADP + Orthophosphate + L-Glutamate + Carbamoyl phosphate (R00575, EC 6.3.5.5). Catalysed by carbamoyl-phosphate synthase large subunit: BOX17_08590; carbamoyl-phosphate synthase small subunit: BOX17_08585.
2. Carbamoyl phosphate => N-Carbamoyl-L-aspartate. Carbamoyl phosphate + L-Aspartate <=> Orthophosphate + N-Carbamoyl-L-aspartate (R01397, EC 2.1.3.2). Catalysed by aspartate carbamoyltransferase catalytic subunit: BOX17_08130.
3. N-Carbamoyl-L-aspartate <=> (S)-Dihydroorotate. (S)-Dihydroorotate + H2O <=> N-Carbamoyl-L-aspartate (R01993, EC 3.5.2.3). Catalysed by dihydroorotase: BOX17_14925.
4. (S)-Dihydroorotate <=> Orotate. (S)-Dihydroorotate + Quinone <=> Orotate + Hydroquinone (R01868, EC 1.3.5.2). Catalysed by dihydroorotate dehydrogenase: BOX17_12865.
5. Orotate + 5-Phospho-alpha-D-ribose 1-diphosphate <=> Orotidine 5'-phosphate. Orotidine 5'-phosphate + Diphosphate <=> Orotate + 5-Phospho-alpha-D-ribose 1-diphosphate (R01870, EC 2.4.2.10). Catalysed by orotate phosphoribosyltransferase: BOX17_07575.
6. Orotidine 5'-phosphate => UMP. Orotidine 5'-phosphate <=> UMP + CO2 (R00965, EC 4.1.1.23). Catalysed by orotidine-5'-phosphate decarboxylase: BOX17_00540.

Further reactions:
- 3-Ureidopropionate => beta-Alanine. 3-Ureidopropionate + H2O <=> beta-Alanine + CO2 + Ammonia (R00905, EC 3.5.1.6). Catalysed by beta-ureidopropionase / N-carbamoyl-L-amino-acid hydrolase: BOX17_05720, BOX17_07510.
- (R)-3-Ureidoisobutyrate => (R)-3-Amino-2-methylpropanoate. (R)-3-Ureidoisobutyrate + H2O <=> (R)-3-Amino-2-methylpropanoate + CO2 + Ammonia (R04666, EC 3.5.1.6). Catalysed by beta-ureidopropionase / N-carbamoyl-L-amino-acid hydrolase: BOX17_05720, BOX17_07510.
- 3-Oxopropanoate => 3-Hydroxypropanoate. 3-Hydroxypropanoate + NADP+ <=> 3-Oxopropanoate + NADPH + H+ (R09289, EC 1.1.1.-). Catalysed by 3-hydroxypropanoate dehydrogenase: BOX17_05950.
- Uracil => UMP. UMP + Diphosphate <=> Uracil + 5-Phospho-alpha-D-ribose 1-diphosphate (R00966, EC 2.4.2.9). Catalysed by uracil phosphoribosyltransferase: BOX17_14470.
- UMP => Uridine. UMP + H2O <=> Uridine + Orthophosphate (R00963, EC 3.1.3.5). Catalysed by 5'/3'-nucleotidase: BOX17_03800.
- UMP => Uracil. UMP + H2O <=> Uracil + D-Ribose 5-phosphate (R12955, EC 3.2.2.10). Catalysed by pyrimidine/purine-5'-nucleotide nucleosidase: BOX17_15935.
- dUMP => dUDP. ATP + dUMP <=> ADP + dUDP (R02098, EC 2.7.4.9). Catalysed by dTMP kinase: BOX17_01520.
- dUMP => Deoxyuridine. dUMP + H2O <=> Deoxyuridine + Orthophosphate (R02102, EC 3.1.3.5). Catalysed by 5'/3'-nucleotidase: BOX17_03800.
- Deoxyuridine <=> Uracil. Deoxyuridine + Orthophosphate <=> Uracil + 2-Deoxy-D-ribose 1-phosphate (R02484, EC 2.4.2.4). Catalysed by thymidine phosphorylase: BOX17_02610, BOX17_12055.
- dTMP => Thymidine. dTMP + H2O <=> Thymidine + Orthophosphate (R01569, EC 3.1.3.5). Catalysed by 5'/3'-nucleotidase: BOX17_03800.
- dTMP => Thymine. dTMP + H2O <=> Thymine + 2-Deoxy-D-ribose 1-phosphate (R12956, EC 3.2.2.10). Catalysed by pyrimidine/purine-5'-nucleotide nucleosidase: BOX17_15935.
- Thymidine <=> Thymine + 2-Deoxy-D-ribose 1-phosphate. Thymidine + Orthophosphate <=> Thymine + 2-Deoxy-D-ribose 1-phosphate (R01570, EC 2.4.2.4). Catalysed by thymidine phosphorylase: BOX17_02610, BOX17_12055.
- dTTP => dTMP. dTTP + H2O <=> dTMP + Diphosphate (R11323, EC 3.6.1.9, 3.6.1.-). Catalysed by nucleoside triphosphate diphosphatase: BOX17_01200; nucleoside triphosphate pyrophosphatase: BOX17_01970.
- UTP => UMP. UTP + H2O <=> UMP + Diphosphate (R00662, EC 3.6.1.9, 3.6.1.-). Catalysed by nucleoside triphosphate diphosphatase: BOX17_01200; nucleoside triphosphate pyrophosphatase: BOX17_01970.
- CTP => CMP. CTP + H2O <=> CMP + Diphosphate (R00515, EC 3.6.1.9, 3.6.1.-). Catalysed by nucleoside triphosphate diphosphatase: BOX17_01200; nucleoside triphosphate pyrophosphatase: BOX17_01970.
- CMP => Cytosine. CMP + H2O <=> Cytosine + D-Ribose 5-phosphate (R00510, EC 3.2.2.10). Catalysed by pyrimidine/purine-5'-nucleotide nucleosidase: BOX17_15935.
- Cytosine => Uracil. Cytosine + H2O <=> Uracil + Ammonia (R00974, EC 3.5.4.1). Catalysed by cytosine/creatinine deaminase: BOX17_02555.
- CMP => Cytidine. CMP + H2O <=> Cytidine + Orthophosphate (R00511, EC 3.1.3.5). Catalysed by 5'/3'-nucleotidase: BOX17_03800.
- CMP <=> CDP. ATP + CMP <=> ADP + CDP (R00512, EC 2.7.4.25). Catalysed by CMP/dCMP kinase: BOX17_00245.
- dCMP => Deoxycytidine. dCMP + H2O <=> Deoxycytidine + Orthophosphate (R01664, EC 3.1.3.5). Catalysed by 5'/3'-nucleotidase: BOX17_03800.
- dCMP <=> dCDP. ATP + dCMP <=> ADP + dCDP (R01665, EC 2.7.4.25). Catalysed by CMP/dCMP kinase: BOX17_00245.
- 2'-Deoxy-5-hydroxymethylcytidine-5'-diphosphate => 2'-Deoxy-5-hydroxymethylcytidine-5'-triphosphate. 2'-Deoxy-5-hydroxymethylcytidine-5'-diphosphate + ATP <=> 2'-Deoxy-5-hydroxymethylcytidine-5'-triphosphate + ADP (R00139, EC 2.7.4.6). Catalysed by nucleoside-diphosphate kinase: BOX17_05360.
- Deoxycytidine => Deoxyuridine. Deoxycytidine + H2O <=> Deoxyuridine + Ammonia (R02485, EC 3.5.4.5). Catalysed by cytidine deaminase: BOX17_12040.
- dCTP => dUTP. dCTP + H2O <=> dUTP + Ammonia (R02325, EC 3.5.4.13). Catalysed by dCTP deaminase: BOX17_14335.
- Cytidine => Uridine. Cytidine + H2O <=> Uridine + Ammonia (R01878, EC 3.5.4.5). Catalysed by cytidine deaminase: BOX17_12040.
- 5-Methylcytosine => Thymine. 5-Methylcytosine + H2O <=> Thymine + Ammonia (R01411, EC 3.5.4.1). Catalysed by cytosine/creatinine deaminase: BOX17_02555.
- 3'-UMP => Uridine. 3'-UMP + H2O <=> Uridine + Orthophosphate (R01877, EC 3.1.3.6). Catalysed by 5'/3'-nucleotidase: BOX17_03800.
- 3'-CMP => Cytidine. 3'-CMP + H2O <=> Cytidine + Orthophosphate (R02370, EC 3.1.3.6). Catalysed by 5'/3'-nucleotidase: BOX17_03800.

Modules complete in this genome:
- Pyrimidine ribonucleotide biosynthesis, UMP => UDP/UTP,CDP/CTP (M00052)
- Deoxyribonucleotide biosynthesis, ADP/GDP/CDP/UDP => dATP/dGTP/dCTP/dUTP (M00053)
- Pyrimidine deoxyribonucleotide biosynthesis, UDP => dTTP (M00938)
